One subsystem of EMBL GEMs Arenimonas composti TR7 09 DSM 18010, a genome-scale metabolic model of Arenimonas composti TR7 09 DSM 18010: 6 reactions and 4 genes.
The model file names no subsystems; reactions are grouped by the subsystem or pathway that their identifiers have in BiGG, VMH, KEGG or MetaCyc, so a group may be only a fragment of its pathway.

reaction | equation | compartment | EC | gene rule | PMID
Acetyl CoA C acyltransferase  decanoyl CoA | Acetyl-CoA + Decanoyl CoA <=> 3-Oxododecanoyl-CoA + CoA | cytosol | 2.3.1.16 | WP_026816089.1 | -
Acetyl CoA C acyltransferase  dodecanoyl CoA | Acetyl-CoA + Dodecanoyl CoA n C120CoA <=> 3-Oxotetradecanoyl-CoA + CoA | cytosol | - | WP_026816089.1 | -
Acyl CoA dehydrogenase  2 methylbutnoyl CoA | O2 + 2 2-Methylbutanoyl-CoA => 2 H2O + 2 Trans-2-Methylbut-2-enoyl-CoA | cytosol | 1.3.99.2 | WP_026815842.1 or WP_026817085.1 | -
Acyl CoA dehydrogenase  decanoyl CoA | NAD+ + Decanoyl CoA <=> Trans-Dec-2-enoyl-CoA + H+ + NADH | cytosol | 1.1.1, 1.3.99.3 | WP_026815842.1 | -
Acyl CoA dehydrogenase  dodecanoyl CoA | NAD+ + Dodecanoyl CoA n C120CoA <=> H+ + NADH + Trans Dodec 2 enoyl CoA | cytosol | - | WP_026815842.1 | -
3 hydroxyacyl CoA dehydrogenase | NAD+ + 3-Hydroxy-2-methylpropanoate => H+ + NADH + S Methylmalonate semialdehyde | cytosol | - | WP_026816088.1 | -

Genes: WP_026816089.1, WP_026815842.1, WP_026817085.1, WP_026816088.1

Subsystem: Lipids